Organism: Arthrobacter alpinus. Proteins placed by automatic annotation (unreviewed entries).

Member: glucose-1-phosphate adenylyltransferase (EC 2.7.7.27). Genes: glgC (AOC05_06785, A0A0M4RNC5)
  alpha-D-glucose 1-phosphate + ATP + H(+) = ADP-alpha-D-glucose + diphosphate [RHEA:12120]
Member: maltokinase (EC 2.7.1.175). Genes: glgB (AOC05_00075, A0A0M4RM28)
  D-maltose + ATP = alpha-maltose 1-phosphate + ADP + H(+) [RHEA:31915]

Pathway: glycogen biosynthesis (glycan biosynthesis) in Arthrobacter alpinus.
